Chorismate biosynthesis in Streptococcus infantis ATCC 700779

Class: Metabolic intermediate biosynthesis. Proteins placed by automatic annotation (unreviewed entries).

Sub-pathway: chorismate from D-erythrose 4-phosphate and phosphoenolpyruvate
Step 1 of 7: 3-deoxy-7-phosphoheptulonate synthase (EC 2.5.1.54). Genes: aroF (HMPREF9423_1794, E8K2T1), HMPREF9423_1795 (E8K2T2)
  D-erythrose 4-phosphate + phosphoenolpyruvate + H2O = 7-phospho-2-dehydro-3-deoxy-D-arabino-heptonate + phosphate [RHEA:14717]
Step 2 of 7: 3-dehydroquinate synthase (EC 4.2.3.4). Genes: aroB (HMPREF9423_0354, E8JYI8)
  7-phospho-2-dehydro-3-deoxy-D-arabino-heptonate = 3-dehydroquinate + phosphate [RHEA:21968]
Step 3 of 7: 3-dehydroquinate dehydratase (EC 4.2.1.10). Genes: aroD (HMPREF9423_0352, E8JYI6)
  3-dehydroquinate = 3-dehydroshikimate + H2O [RHEA:21096]
Step 4 of 7: shikimate dehydrogenase (NADP(+)) (EC 1.1.1.25). Genes: aroE (HMPREF9423_0353, E8JYI7)
  shikimate + NADP(+) = 3-dehydroshikimate + NADPH + H(+) [RHEA:17737]
Step 5 of 7: shikimate kinase (EC 2.7.1.71). Genes: aroK (HMPREF9423_0360, E8JYJ4)
  shikimate + ATP = 3-phosphoshikimate + ADP + H(+) [RHEA:13121]
Step 6 of 7: 3-phosphoshikimate 1-carboxyvinyltransferase (EC 2.5.1.19). Genes: aroA (HMPREF9423_0359, E8JYJ3)
  3-phosphoshikimate + phosphoenolpyruvate = 5-O-(1-carboxyvinyl)-3-phosphoshikimate + phosphate [RHEA:21256]
Step 7 of 7: chorismate synthase (EC 4.2.3.5). Genes: aroC (HMPREF9423_0355, E8JYI9)
  5-O-(1-carboxyvinyl)-3-phosphoshikimate = chorismate + phosphate [RHEA:21020]
